Organism: Sequoiadendron giganteum
Source: MapMan bin assignment (PLAZA 5.0)

Genes assigned to this bin (1):
- SEGI_00658

MapMan bin: Protein biosynthesis > organelle machinery > plastidial ribosome > small ribosomal subunit proteome > component psRPS13 or mtRPS13
Identifier: 17.7.2.2.13
Parent bin: Protein biosynthesis > organelle machinery > plastidial ribosome > small ribosomal subunit proteome
